Organism: Mus musculus (translated from human by orthology)
Evidence: text mining, prediction, high-throughput screens or automatic expansion of pathway diagrams; not curated as such by hand

Text-mined or predicted regulation:
- Transcription factors without a cited paper, each regulates transcription of [this gene product]: Ctcf, Egr1, Foxa1, Gata3, Hnf4a, Runx1, Stat1, Tfap2c [PAZAR, DoRothEA confidence D]

Target: Ascl4
Identifier: M0QW46